Lipoteichoic acid biosynthesis in Paenilisteria rocourtiae

Class: Cell wall biogenesis. Proteins placed by automatic annotation (unreviewed entries).

Member: D-alanine--[D-alanyl-carrier protein] ligase (EC 6.2.1.54). Genes: dltA (DFP96_102282, A0A4R6ZQ23)
  holo-[D-alanyl-carrier protein] + D-alanine + ATP = D-alanyl-[D-alanyl-carrier protein] + AMP + diphosphate [RHEA:55132]
Other members. Genes: dltC (DFP96_102280, A0A4R6ZQD1), DFP96_102279 (A0A4R6ZR34), DFP96_102281 (A0A4V6PYP1)
